A KEGG organism pathway
Organism: Caldimonas brevitalea (Prokaryotes > Bacteria > Betaproteobacteria > Caldimonas)
Genes are placed on KEGG's reference pathway by orthology. The organism may not use every step.

Interactions and regulation (reference wiring, genes placed by orthology)
- Key: -> activation, -| inhibition, => induced expression, =| repressed expression, --- binding, -+- dissociation, ..> indirect effect, -/- lost interaction, ... state change.
- Magnesium sulfate is linked to AAW51_4519 [evgS] (relation type not given)
- Nicotinate is linked to AAW51_4519 [evgS] (relation type not given)

Genes
- AAW51_4519: sensory box histidine kinase/response regulator [K07679; EC 2.7.13.3]
- hlyD (AAW51_0154): hemolysin activation protein [K11003]
- hlyB (AAW51_0155): peptidase C39 [K11004]
- tolC (AAW51_1609): channel protein TolC [K12340]
- tolC (AAW51_3411): outer membrane protein [K12340]
- AAW51_5403: type I secretion protein TolC [K12340]

Name of this pathway: Pertussis - Caldimonas brevitalea
KEGG pathway pbh05133
Class: Human Diseases > Infectious disease: bacterial
